Pathway: Glycolysis / Gluconeogenesis - Mycoplasma sp. (ex Biomphalaria glabrata)
KEGG pathway myg00010
Organism: Mycoplasma sp. (ex Biomphalaria glabrata) (Prokaryotes > Bacteria > Mycoplasmatota > Mycoplasma)
The steps and any description are KEGG's general ones. This genome's genes are matched to them by orthology.
Class: Metabolism > Carbohydrate metabolism

Glycolysis is the process of converting glucose into pyruvate and generating small amounts of ATP (energy) and NADH (reducing power). It is a central pathway that produces important precursor metabolites: six-carbon compounds of glucose-6P and fructose-6P and three-carbon compounds of glycerone-P, glyceraldehyde-3P, glycerate-3P, phosphoenolpyruvate, and pyruvate. Acetyl-CoA, another important precursor metabolite, is produced by oxidative decarboxylation of pyruvate. When the enzyme genes of this pathway are examined in completely sequenced genomes, the reaction steps of three-carbon compounds from glycerone-P to pyruvate form a conserved core module, which is found in almost all organisms and which sometimes contains operon structures in bacterial genomes. Gluconeogenesis is a synthesis pathway of glucose from noncarbohydrate precursors. It is essentially a reversal of glycolysis with minor variations of alternative paths.

[Glycolysis, core module involving three-carbon compounds (module M00002, complete in this genome)]
1) Glycerone phosphate <=> D-Glyceraldehyde 3-phosphate. D-Glyceraldehyde 3-phosphate <=> Glycerone phosphate (R01015, EC 5.3.1.1). Catalysed by triosephosphate isomerase (TIM): ASO20_02335.
2) D-Glyceraldehyde 3-phosphate <=> 3-Phospho-D-glyceroyl phosphate. D-Glyceraldehyde 3-phosphate + Orthophosphate + NAD+ <=> 3-Phospho-D-glyceroyl phosphate + NADH + H+ (R01061, EC 1.2.1.12). Catalysed by glyceraldehyde 3-phosphate dehydrogenase (phosphorylating): ASO20_02320.
3) 3-Phospho-D-glyceroyl phosphate <=> 3-Phospho-D-glycerate. ATP + 3-Phospho-D-glycerate <=> ADP + 3-Phospho-D-glyceroyl phosphate (R01512, EC 2.7.2.3). Catalysed by phosphoglycerate kinase: ASO20_02325.
4) 3-Phospho-D-glycerate <=> 2-Phospho-D-glycerate. 2-Phospho-D-glycerate <=> 3-Phospho-D-glycerate (R01518, EC 5.4.2.12). Catalysed by 2,3-bisphosphoglycerate-independent phosphoglycerate mutase: ASO20_02340.
5) 2-Phospho-D-glycerate <=> Phosphoenolpyruvate. 2-Phospho-D-glycerate <=> Phosphoenolpyruvate + H2O (R00658, EC 4.2.1.11). Catalysed by enolase 1/2/3: eno (ASO20_01045).
6) Phosphoenolpyruvate => Pyruvate. ATP + Pyruvate <=> ADP + Phosphoenolpyruvate (R00200, EC 2.7.1.40). Catalysed by pyruvate kinase: ASO20_02350.

[Glycolysis (Embden-Meyerhof pathway), glucose => pyruvate (module M00001, partly present)]
1) alpha-D-Glucose => alpha-D-Glucose 6-phosphate. ATP + alpha-D-Glucose <=> ADP + alpha-D-Glucose 6-phosphate (R01786, EC 2.7.1.2). Catalysed by glucokinase: ASO20_02595.
2) alpha-D-Glucose 6-phosphate <=> D-Fructose 6-phosphate (R13199, EC 5.3.1.9). Catalysed by glucose-6-phosphate isomerase: ASO20_00880.
3) D-Fructose 6-phosphate => D-Fructose 1,6-bisphosphate. ATP + D-Fructose 6-phosphate <=> ADP + D-Fructose 1,6-bisphosphate (R00756, EC 2.7.1.11). Catalysed by 6-phosphofructokinase 1: ASO20_02345.
4) D-Fructose 1,6-bisphosphate <=> Glycerone phosphate + D-Glyceraldehyde 3-phosphate. Reaction R01068. No gene is listed for this step.
5) Glycerone phosphate <=> D-Glyceraldehyde 3-phosphate. Reaction R01015 (ASO20_02335), as in step 1 of module M00002.
6) D-Glyceraldehyde 3-phosphate <=> 3-Phospho-D-glyceroyl phosphate. Reaction R01061 (ASO20_02320), as in step 2 of module M00002.
7) 3-Phospho-D-glyceroyl phosphate <=> 3-Phospho-D-glycerate. Reaction R01512 (ASO20_02325), as in step 3 of module M00002.
8) 3-Phospho-D-glycerate <=> 2-Phospho-D-glycerate. Reaction R01518 (ASO20_02340), as in step 4 of module M00002.
9) 2-Phospho-D-glycerate <=> Phosphoenolpyruvate. Reaction R00658 (eno), as in step 5 of module M00002.
10) Phosphoenolpyruvate => Pyruvate. Reaction R00200 (ASO20_02350), as in step 6 of module M00002.

[Further reactions]
  D-Fructose 1,6-bisphosphate => D-Fructose 6-phosphate. D-Fructose 1,6-bisphosphate + H2O <=> D-Fructose 6-phosphate + Orthophosphate (R00762, EC 3.1.3.11). Catalysed by fructose-1,6-bisphosphatase II: ASO20_01670.
  Pyruvate <=> Acetyl-CoA. 2 Reduced ferredoxin + Acetyl-CoA + CO2 + 2 H+ <=> 2 Oxidized ferredoxin + Pyruvate + CoA (R01196, EC 1.2.7.1). Catalysed by pyruvate-ferredoxin/flavodoxin oxidoreductase: ASO20_02040.
  beta-D-Glucose => beta-D-Glucose 6-phosphate. ATP + beta-D-Glucose <=> ADP + beta-D-Glucose 6-phosphate (R01600, EC 2.7.1.2). Catalysed by glucokinase: ASO20_02595.
  alpha-D-Glucose 6-phosphate <=> beta-D-Glucose 6-phosphate (R02739, EC 5.3.1.9). Catalysed by glucose-6-phosphate isomerase: ASO20_00880.
  alpha-D-Glucose 6-phosphate <=> beta-D-Fructose 6-phosphate (R02740, EC 5.3.1.9). Catalysed by glucose-6-phosphate isomerase: ASO20_00880.
  D-Glyceraldehyde 3-phosphate => 3-Phospho-D-glycerate. D-Glyceraldehyde 3-phosphate + NADP+ + H2O <=> 3-Phospho-D-glycerate + NADPH + H+ (R01058, EC 1.2.1.9). Catalysed by glyceraldehyde-3-phosphate dehydrogenase (NADP+): ASO20_02555.
  Ethanol <=> Acetaldehyde. Ethanol + NAD+ <=> Acetaldehyde + NADH + H+ (R00754, EC 1.1.1.1). Catalysed by acetaldehyde dehydrogenase / alcohol dehydrogenase: ASO20_02665.
  D-Glucose 1-phosphate <=> alpha-D-Glucose 6-phosphate (R00959, EC 5.4.2.2). Catalysed by phosphoglucomutase: ASO20_00935.
  D-Glucose => alpha-D-Glucose 6-phosphate. Protein N(pi)-phospho-L-histidine + D-Glucose <=> Protein histidine + alpha-D-Glucose 6-phosphate (R02738, EC 2.7.1.199). Catalysed by sugar PTS system EIIA component: ASO20_01205; glucose PTS system EIICBA or EIICB component: ASO20_01215.
  Salicin => Salicin 6-phosphate. Protein N(pi)-phospho-L-histidine + Salicin <=> Protein histidine + Salicin 6-phosphate (R04394, EC 2.7.1.-). Catalysed by sugar PTS system EIIA component: ASO20_01205.
  Arbutin => Arbutin 6-phosphate. Protein N(pi)-phospho-L-histidine + Arbutin <=> Protein histidine + Arbutin 6-phosphate (R05132, EC 2.7.1.-). Catalysed by sugar PTS system EIIA component: ASO20_01205.

[Compounds on the reference map, across all species]
Pyruvate; Acetyl-CoA; D-Glucose; Acetate; Oxaloacetate; Thiamin diphosphate; Phosphoenolpyruvate; Acetaldehyde; D-Fructose 6-phosphate; D-Glucose 1-phosphate; Glycerone phosphate; D-Glyceraldehyde 3-phosphate; (S)-Lactate; 3-Phospho-D-glycerate; beta-D-Glucose; 3-Phospho-D-glyceroyl phosphate; alpha-D-Glucose; D-Fructose 1,6-bisphosphate; Ethanol; 2-Phospho-D-glycerate; alpha-D-Glucose 6-phosphate; 2,3-Bisphospho-D-glycerate; beta-D-Glucose 6-phosphate; Salicin; 2-(alpha-Hydroxyethyl)thiamine diphosphate; Arbutin; Arbutin 6-phosphate; Salicin 6-phosphate; Enzyme N6-(lipoyl)lysine; Enzyme N6-(dihydrolipoyl)lysine; [Dihydrolipoyllysine-residue acetyltransferase] S-acetyldihydrolipoyllysine

[Modules complete in this genome]
  Glycolysis, core module involving three-carbon compounds (M00002)
  Pyruvate oxidation, pyruvate => acetyl-CoA (M00307)

[Related pathways]
  Pentose phosphate pathway; Starch and sucrose metabolism; Pyruvate metabolism; Propanoate metabolism; Carbon fixation by Calvin cycle
